Pentose and glucuronate interconversions - Seriola dumerili (greater amberjack)
KEGG pathway sdu00040
Organism: Seriola dumerili (greater amberjack) (Eukaryotes > Animals > Fishes > other Teleostei)
Genes are placed on KEGG's reference pathway by orthology. The organism may not use every step.
Class: Metabolism > Carbohydrate metabolism

Glucuronate pathway (uronate pathway) (module M00014, complete in this genome)
Step 1: UDP-glucose <=> UDP-glucuronate. UDP-glucose + H2O + 2 NAD+ <=> UDP-glucuronate + 2 NADH + 2 H+ (R00286, EC 1.1.1.22). Catalysed by UDPglucose 6-dehydrogenase: ugdh (111231406).
Step 2: UDP-glucuronate <=> beta-D-Glucuronoside. UDP-glucuronate + ROH <=> UDP + beta-D-Glucuronoside (R01383, EC 2.4.1.17). Catalysed by glucuronosyltransferase: 111217132, 111217152, ugt1a1 (111218881), 111219179, ugt5g1 (111226879), 111228806, 111228807, 111236529, 111238535.
Step 3: beta-D-Glucuronoside => D-Glucuronate. H2O + beta-D-Glucuronoside <=> D-Glucuronate + Alcohol (R01478, EC 3.2.1.31). Catalysed by beta-glucuronidase: gusb (111222159); klotho: kl (111217089).
Step 4: D-Glucuronate <=> L-Gulonate. L-Gulonate + NADP+ <=> D-Glucuronate + NADPH + H+ (R01481, EC 1.1.1.2). Catalysed by alcohol dehydrogenase (NADP+): akr1a1a (111231669), akr1a1b (111232002).
Step 5: L-Gulonate <=> 3-Dehydro-L-gulonate. L-Gulonate + NAD+ <=> 3-Dehydro-L-gulonate + NADH + H+ (R02640, EC 1.1.1.45). Catalysed by L-gulonate 3-dehydrogenase: cryl1 (111218259).
Step 6: 3-Dehydro-L-gulonate <=> L-Xylulose. 3-Dehydro-L-gulonate <=> L-Xylulose + CO2 (R01905, EC 4.1.1.34). Catalysed by dehydro-L-gulonate decarboxylase: bkgd (111222291).
Step 7: L-Xylulose <=> Xylitol. Xylitol + NADP+ <=> L-Xylulose + NADPH + H+ (R01904, EC 1.1.1.10). Catalysed by L-xylulose reductase: dcxr (111237089).
Step 8: Xylitol <=> D-Xylulose. Xylitol + NAD+ <=> D-Xylulose + NADH + H+ (R01896, EC 1.1.1.14). Catalysed by L-iditol 2-dehydrogenase: sord (111238395).
Step 9: D-Xylulose <=> D-Xylulose 5-phosphate. ATP + D-Xylulose <=> ADP + D-Xylulose 5-phosphate (R01639, EC 2.7.1.17). Catalysed by xylulokinase: xylb (111237399).

Further reactions
  D-Glucose 1-phosphate => UDP-glucose. UTP + D-Glucose 1-phosphate <=> Diphosphate + UDP-glucose (R00289, EC 2.7.7.9). Catalysed by UTP--glucose-1-phosphate uridylyltransferase: ugp2b (111227428), 111232924.
  D-Glucuronate <=> D-Glucuronate 1-phosphate. ATP + D-Glucuronate <=> ADP + D-Glucuronate 1-phosphate (R01476, EC 2.7.1.43). Catalysed by glucuronokinase: gkup (111239409).
  Xylitol <=> D-Xylose. Xylitol + NADP+ <=> D-Xylose + NADPH + H+ (R01431, EC 1.1.1.21). Catalysed by aldehyde reductase: akr1b1.2 (111224606), akr1b1.1 (111224660).
  D-Xylose => D-Xylonolactone. D-Xylose + NADP+ <=> D-Xylonolactone + NADPH + H+ (R01430, EC 1.1.1.179). Catalysed by dihydrodiol dehydrogenase / D-xylose 1-dehydrogenase (NADP): 111218641, dhdh.1 (111221353), dhdh.2 (111222353).
  D-Xylose <=> D-Xylulose (R01432, EC 5.3.1.5). Catalysed by xylose isomerase: 111227758.
  D-Ribulose 5-phosphate <=> D-Xylulose 5-phosphate (R01529, EC 5.1.3.1). Catalysed by ribulose-phosphate 3-epimerase: rpe (111218479).
  D-Ribulose <=> D-Ribulose 5-phosphate. ATP + D-Ribulose <=> ADP + D-Ribulose 5-phosphate (R01526, EC 2.7.1.47). Catalysed by D-ribulokinase: fggy (111229004).
  L-Arabitol <=> L-Arabinose. L-Arabitol + NAD+ <=> L-Arabinose + NADH + H+ (R01758, EC 1.1.1.21). Catalysed by aldehyde reductase: akr1b1.2, akr1b1.1.
  L-Arabitol <=> L-Arabinose. L-Arabitol + NADP+ <=> L-Arabinose + NADPH + H+ (R01759, EC 1.1.1.21). Catalysed by aldehyde reductase: akr1b1.2, akr1b1.1.
  D-Ribitol 5-phosphate <=> CDP-ribitol. CTP + D-Ribitol 5-phosphate <=> Diphosphate + CDP-ribitol (R02921, EC 2.7.7.40). Catalysed by D-ribitol-5-phosphate cytidylyltransferase: crppa (111222460).

Modules complete in this genome
  Glucuronate pathway (uronate pathway) (M00014)
